Lactobacillus parakefiri strain OG2 (Tjmoutinho/Lactobacillus): Naphthalene degradation
Organism: Lentilactobacillus parakefiri
7 reactions and 6 genes.
The model file names no subsystems; reactions are grouped by the subsystem or pathway that their identifiers have in BiGG, VMH, KEGG or MetaCyc, so a group may be only a fragment of its pathway.

1. rxn04723 (rxn04723_c), EC 1.2.1.-
   H2O + NAD + 3-Methylsalicylaldehyde <=> NADH + 2 H+ + 3-Methylsalicylate  (cytosol)
   Genes: 152332_._4_._peg_._2399

2. (2-naphthyl)methanol:NAD+ oxidoreductase (rxn04736_c), EC 1.1.1.1
   NAD + (2-Naphthyl)methanol <=> NADH + H+ + 2-Naphthaldehyde  (cytosol)
   Genes: 152332_._4_._peg_._1065 or 152332_._4_._peg_._2087 or 152332_._4_._peg_._2287 or 152332_._4_._peg_._600 or 152332_._4_._peg_._72

3. rxn04737 (rxn04737_c), EC 1.2.1.-
   H2O + NAD + 2-Naphthaldehyde <=> NADH + 2 H+ + 2-Naphthoic acid  (cytosol)
   Genes: 152332_._4_._peg_._2399

4. salicylaldehyde:NAD+ oxidoreductase (rxn02107_c), EC 1.2.1.-, 1.2.1.65
   H2O + NAD + Salicylaldehyde <=> NADH + 2 H+ + SALC  (cytosol)
   Genes: 152332_._4_._peg_._2399

5. 1-hydroxymethylnaphthalene:NAD+ oxidoreductase (rxn04726_c), EC 1.1.1.1
   NAD + 1-Naphthalenemethanol <=> NADH + H+ + 1-Naphthaldehyde  (cytosol)
   Genes: 152332_._4_._peg_._1065 or 152332_._4_._peg_._2087 or 152332_._4_._peg_._2287 or 152332_._4_._peg_._600 or 152332_._4_._peg_._72

6. rxn04727 (rxn04727_c), EC 1.2.1.-
   H2O + NAD + 1-Naphthaldehyde <=> NADH + 2 H+ + 1-Naphthoic acid  (cytosol)
   Genes: 152332_._4_._peg_._2399

7. rxn04744 (rxn04744_c), EC 1.2.1.-
   H2O + NAD + 4-Hydroxymethylsalicylaldehyde <=> NADH + 2 H+ + 4-Hydroxymethylsalicylate  (cytosol)
   Genes: 152332_._4_._peg_._2399

Genes: 152332_._4_._peg_._2399, 152332_._4_._peg_._1065, 152332_._4_._peg_._2087, 152332_._4_._peg_._2287, 152332_._4_._peg_._600, 152332_._4_._peg_._72